Upstream protein: NOD1
Organism: Homo sapiens
Modification: phosphorylation
Evidence: text mining, prediction, high-throughput screens or automatic expansion of pathway diagrams; not curated as such by hand; the effect may be indirect
Protein name: Nucleotide-binding oligomerization domain-containing protein 1

Proteins and sites reported downstream:
1. IRS1: Ser307 [REACH; PMID 23182460]